Organism: Methylovorus glucosotrophus SIP3-4, genome GCF_000023745.1 (Betaproteobacteria); 6 of 11 orthologous groups of one pathway present.

- ThiC, 4-amino-2-methyl-5-hydroxymethylpyrimidine (HMP) synthase ThiC (COG0422; EC 4.1.99.17): MSIP34_RS13130 (WP_013443319.1, 627 aa)
- ThiD, Hydroxymethylpyrimidine/phosphomethylpyrimidine kinase (COG0351; EC 2.7.1.49;EC 2.7.4.7): MSIP34_RS06570 (WP_015830014.1, 281 aa), MSIP34_RS14035 (WP_013443502.1, 276 aa)
- ThiS, Sulfur carrier protein ThiS (COG2104): MSIP34_RS13945 (WP_015831216.1, 68 aa)
- ThiE, Thiamine monophosphate synthase (COG0352; EC 2.5.1.3): MSIP34_RS02565 (WP_015829400.1, 316 aa), MSIP34_RS14040 (WP_015831231.1, 208 aa)
- ThiG, Thiazole synthase ThiGH, ThiG subunit (COG2022; EC 2.8.1.10): MSIP34_RS13940 (WP_013443484.1, 259 aa)
- ThiL, Thiamine monophosphate kinase (COG0611; EC 2.7.4.16): MSIP34_RS10985 (WP_015830752.1, 318 aa)
Not found in this genome: ThiI (COG0301), ThiH (COG1060), ThiM (COG2145), ThiN (COG1564), ThiR (COG1992)

Pathway or system: Thiamine biosynthesis.
